Protoheme biosynthesis in Actinobacillus succinogenes 130Z

Class: Porphyrin-containing compound metabolism. Proteins placed by automatic annotation (unreviewed entries).

Sub-pathway: protoheme from protoporphyrin-IX
Step 1 of 1: protoporphyrin ferrochelatase (EC 4.98.1.1); coproporphyrin ferrochelatase (EC 4.99.1.9). Genes: hemH (Asuc_1562, A6VPL9)
  heme b + 2 H(+) = protoporphyrin IX + Fe(2+) [RHEA:22584]
  Fe-coproporphyrin III + 2 H(+) = coproporphyrin III + Fe(2+) [RHEA:49572]

Not placed at a step:
Other members. Genes: Asuc_0353 (A6VL84)
